Organism: Tripterygium wilfordii
Source: MapMan bin assignment (PLAZA 5.0)

Factor (2):
TWI34G1334, TWI63G1087

Factor (1):
TWI12G0784

Factor (1):
TWI32G0485

Factor (1):
TWI63G1577

Factor (1):
TWI34G0416

Factor (1):
TWI56G0797

MapMan bin: Photosynthesis > photophosphorylation > photosystem I > assembly and maintenance
Identifier: 1.1.4.3
Parent bin: Photosynthesis > photophosphorylation > photosystem I
Child terms with annotated genes: Photosynthesis > photophosphorylation > photosystem I > assembly and maintenance > assembly factor (HCF101) (2); Photosynthesis > photophosphorylation > photosystem I > assembly and maintenance > assembly factor (PPD1) (1); Photosynthesis > photophosphorylation > photosystem I > assembly and maintenance > assembly factor (PYG7) (1); Photosynthesis > photophosphorylation > photosystem I > assembly and maintenance > assembly factor (Y3IP1) (1); Photosynthesis > photophosphorylation > photosystem I > assembly and maintenance > assembly factor (PSA2) (1); Photosynthesis > photophosphorylation > photosystem I > assembly and maintenance > assembly factor (PSA3) (1)
